Clusters of the STRING functional association network
Organism: Streptomyces niveus
Each line gives the genes, then the name.

AQU64947.1, AQU64948.1, AQU64954.1, AQU64955.1, AQU64956.1, AQU64957.1, AQU64958.1, BBN63_00530, AQU65504.1, AQU67898.1, AQU67899.1, AQU71070.1, AQU68138.1, AQU68139.1, AQU68140.1, AQU68141.1, AQU68142.1, BBN63_31835, AQU70088.1, AQU70127.1, AQU70443.1, AQU70444.1, BBN63_34465, AQU70513.1, AQU70514.1 -> Mixed, incl. Transposase activity, and HTH domain
BBN63_00530, AQU71070.1, AQU68138.1, AQU68139.1, AQU68140.1, AQU68141.1, AQU68142.1, AQU70443.1, AQU70444.1, BBN63_34465, AQU70513.1, AQU70514.1 -> Transposase activity, and Helix-turn-helix XRE-family like proteins
BBN63_00530, AQU70443.1, AQU70444.1, BBN63_34465, AQU70513.1, AQU70514.1 -> Mixed, incl. Putative transposase of IS4/5 family (DUF4096), and DDE transposase sub-family
AQU71070.1, AQU68138.1, AQU68139.1, AQU68140.1, AQU68141.1, AQU68142.1 -> Mixed, incl. DDE transposase sub-family, and Transposase activity
AQU64954.1, AQU64955.1, AQU64956.1, AQU64957.1, AQU64958.1, AQU65504.1, AQU67898.1, AQU67899.1, BBN63_31835, AQU70088.1, AQU70127.1 -> Mostly uncharacterized, incl. HTH domain, and Transposase sub-family
AQU65504.1, AQU67898.1, AQU67899.1, BBN63_31835, AQU70088.1, AQU70127.1 -> Mixed, incl. HTH domain, and Transposase sub-family
AQU64954.1, AQU64955.1, AQU64956.1, AQU64957.1, AQU64958.1 -> Mixed, incl. Transposase activity, and Major Facilitator Superfamily
BBN63_10685, AQU67284.1, pat, AQU69170.1, AQU69171.1, AQU69172.1, AQU69173.1, hisD, hisC, hisB, hisH, priA, AQU69179.1, hisF, hisI, AQU69320.1, hisE, hisG -> Histidine biosynthetic process, and Lon protease, N-terminal domain
BBN63_10685, pat, hisD, hisC, hisB, hisH, priA, hisF, hisI, AQU69320.1, hisE, hisG -> Histidine biosynthetic process
hisD, hisC, hisB, hisH, hisF -> Histidine biosynthesis
BBN63_00020, AQU70520.1, AQU64896.1, AQU64897.1, AQU64898.1, AQU64899.1, AQU64900.1, AQU64901.1, AQU64902.1, AQU64903.1, AQU70521.1, AQU64905.1, AQU70160.1, AQU70162.1, AQU71400.1, AQU70163.1, AQU70164.1, AQU70165.1, AQU70166.1, AQU70167.1, AQU70168.1, AQU70169.1, AQU70170.1, AQU70171.1, AQU70172.1, AQU70173.1, AQU70174.1 -> Mixed, incl. Domain of unknown function (DUF317), and Tetratricopeptide-like helical domain superfamily
AQU70163.1, AQU70164.1, AQU70165.1, AQU70166.1, AQU70167.1, AQU70168.1, AQU70169.1, AQU70170.1, AQU70171.1, AQU70172.1, AQU70173.1, AQU70174.1 -> Mixed, incl. Domain of unknown function (DUF317), and Tetratricopeptide-like helical domain superfamily
AQU70167.1, AQU70168.1, AQU70169.1, AQU70170.1, AQU70171.1, AQU70172.1, AQU70173.1 -> Mostly uncharacterized, incl. Tetratricopeptide-like helical domain superfamily
BBN63_00020, AQU70520.1, AQU64896.1, AQU64897.1, AQU64898.1, AQU64899.1, AQU64900.1, AQU64901.1, AQU64902.1, AQU64903.1, AQU70521.1 -> Mixed, incl. Domain of unknown function (DUF317)
BBN63_00020, AQU70520.1, AQU64896.1, AQU64897.1, AQU64898.1 -> Uncharacterized
AQU70874.1, AQU66977.1, AQU66978.1, AQU66979.1, AQU70875.1 -> Uncharacterized
AQU70523.1, AQU70524.1, AQU64906.1, AQU64907.1, AQU70156.1, AQU70157.1 -> Mostly uncharacterized, incl. Domain of unknown function (DUF317)
AQU68157.1, AQU68158.1, AQU68159.1, AQU68160.1, AQU68161.1 -> Uncharacterized
AQU69170.1, AQU69171.1, AQU69172.1, AQU69173.1, AQU69179.1 -> Mixed, incl. Lon protease, N-terminal domain, and tRNA wobble uridine modification
AQU65032.1, AQU70684.1, AQU70685.1, aroA, AQU66935.1, AQU67627.1, trpF, trpD, AQU71247.1, AQU69116.1, trpE, trpC, trpB, trpA, AQU69211.1, AQU69408.1, AQU69409.1, AQU69627.1, AQU69665.1, AQU69666.1, alaS, AQU71317.1, AQU69669.1, aroC, aroK, aroB, aroQ, AQU71318.1, AQU69674.1, nusB -> Aromatic amino acid family biosynthetic process, and Chorismate binding enzyme
AQU65032.1, AQU70684.1, AQU70685.1, AQU66935.1, AQU67627.1, trpF, trpD, AQU71247.1, AQU69116.1, trpE, trpC, trpB, trpA, AQU69211.1, AQU69408.1, AQU69409.1, AQU69627.1 -> Aromatic amino acid family biosynthetic process, and Chorismate binding enzyme
AQU65032.1, AQU70684.1, AQU67627.1, trpF, trpD, AQU71247.1, trpE, trpC, trpB, trpA, AQU69627.1 -> Tryptophan biosynthesis, and Chorismate binding enzyme
trpD, trpE, trpC, trpB, trpA -> Tryptophan biosynthesis
AQU70685.1, AQU66935.1, AQU69116.1, AQU69211.1, AQU69408.1, AQU69409.1 -> Chorismate mutase activity, and Class-II DAHP synthetase family
aroA, AQU69665.1, AQU69666.1, alaS, AQU71317.1, AQU69669.1, aroC, aroK, aroB, aroQ -> Chorismate biosynthetic process, and YqgF/RNase H-like domain
aroA, AQU69669.1, aroC, aroK, aroB -> Chorismate biosynthetic process
whiB, AQU70692.1, pyrH, AQU66845.1, AQU66851.1, add, AQU66862.1, AQU70845.1, purH, purN, guaA, AQU66943.1, guaB, AQU67043.1, purA, pyrE, upp, purD, purC, AQU67833.1, purQ, purL, purF, purM, BBN63_18370, AQU67895.1, AQU67946.1, AQU68348.1, purK, purE, AQU71141.1, AQU69086.1, AQU69214.1, apt, pyrR, pyrB, pyrC, carA, carB, pyrD, pyrF, gmk, AQU69699.1, AQU69707.1, AQU69867.1, AQU70105.1 -> Ribonucleoside monophosphate metabolic process, and Pyrimidine metabolism
AQU70692.1, pyrH, AQU66851.1, purH, purN, guaA, AQU66943.1, guaB, purA, pyrE, upp, purD, purC, AQU67833.1, purQ, purL, purF, purM, AQU68348.1, purK, purE, AQU71141.1, pyrR, pyrB, pyrC, carA, carB, pyrD, pyrF, AQU69699.1, AQU69707.1, AQU69867.1, AQU70105.1 -> Ribonucleoside monophosphate biosynthetic process, and IMP dehydrogenase activity
purH, purN, guaA, AQU66943.1, guaB, purA, purD, purC, AQU67833.1, purQ, purL, purF, purM, AQU68348.1, purK, purE, AQU69699.1, AQU69867.1 -> Purine biosynthesis, and IMP dehydrogenase activity
purH, purN, purA, purD, purC, AQU67833.1, purQ, purL, purF, purM, purK, purE, AQU69867.1 -> IMP metabolic process
purN, purD, AQU67833.1, purQ, purL, purF, purM -> De novo IMP biosynthetic process
guaA, AQU66943.1, guaB, AQU68348.1, AQU69699.1 -> IMP dehydrogenase activity, and NAD synthase
pyrE, AQU71141.1, pyrR, pyrB, pyrC, carA, carB, pyrD, pyrF, AQU69707.1, AQU70105.1 -> De novo UMP biosynthetic process, and Uracil phosphoribosyltransferase activity
pyrR, pyrB, pyrC, carA, carB -> De novo UMP biosynthetic process
AQU66845.1, add, AQU66862.1, AQU70845.1, AQU67043.1, BBN63_18370, AQU67895.1, AQU67946.1, AQU69086.1, AQU69214.1 -> Mixed, incl. Cytidine and deoxycytidylate deaminase zinc-binding region, and 5-Nucleotidase/apyrase
add, AQU67043.1, BBN63_18370, AQU69086.1, AQU69214.1 -> 5-Nucleotidase/apyrase, and Adenosine deaminase
AQU66845.1, AQU66862.1, AQU70845.1, AQU67895.1, AQU67946.1 -> Cytidine and deoxycytidylate deaminase zinc-binding region, and Glycosyl transferase, family 3
AQU65110.1, AQU65984.1, dut, AQU66142.1, AQU66178.1, thyX, AQU66630.1, AQU66631.1, tmk, dcd, AQU67399.1, BBN63_15275, AQU67427.1, AQU67721.1, AQU67757.1, AQU68492.1, ndk, BBN63_25605, pyrG -> Deoxyribonucleotide biosynthetic process, and Dihydrofolate reductase activity
dut, AQU66142.1, AQU66178.1, thyX, AQU66630.1, AQU66631.1, tmk, BBN63_15275, AQU67427.1, AQU68492.1, BBN63_25605 -> Deoxyribonucleotide biosynthetic process, and DNA synthesis
dut, AQU66142.1, thyX, BBN63_15275, AQU67427.1 -> Deoxyribonucleoside monophosphate metabolic process
